1-deoxy-D-xylulose 5-phosphate biosynthesis in Setaria viridis

Class: Metabolic intermediate biosynthesis. Proteins placed by automatic annotation (unreviewed entries).

Sub-pathway: 1-deoxy-D-xylulose 5-phosphate from D-glyceraldehyde 3-phosphate and pyruvate
Step 1 of 1: 1-deoxy-D-xylulose-5-phosphate synthase (EC 2.2.1.7). Genes: SEVIR_4G030000v2 (A0A4U6USM7), SEVIR_3G251400v2 (A0A4U6VIQ5), SEVIR_2G070900v2 (A0A4U6VMI8)
  D-glyceraldehyde 3-phosphate + pyruvate + H(+) = 1-deoxy-D-xylulose 5-phosphate + CO2 [RHEA:12605]

Not placed at a step:
Other members. Genes: SEVIR_4G030000v2 (A0A4U6UUZ3)
